Organism: Fragaria vesca subsp. Vesca
Source: Fvesca_vescaCyc enzyme list, placed on PMN pathways by enzyme name (computationally predicted pathway/genome database)

Reactions in order:
1. (+)-7-epi-jasmonoyl-L-isoleucine + NADPH + dioxygen + H+ => (+)-7-epi-12-hydroxyjasmonoyl-L-isoleucine + NADP+ + H2O (EC 1.14.13)
   enzyme: jasmonoyl-L-amino acid 12-hydroxylase, encoded by FvH4_2g22170, FvH4_2g22180, FvH4_6g53330, FvH4_5g08100, FvH4_5g08170, FvH4_5g12550, FvH4_5g12570, FvH4_5g12580
2. (+)-7-epi-12-hydroxyjasmonoyl-L-isoleucine + a reduced [NADPH-hemoprotein reductase] + dioxygen => (+)-7-epi-12-oxojasmonoyl-L-isoleucine + an oxidized [NADPH-hemoprotein reductase] + 2 H2O
   no enzyme is linked to this step in the database
3. (+)-7-epi-12-oxojasmonoyl-L-isoleucine + a reduced [NADPH-hemoprotein reductase] + dioxygen => (+)-7-epi-12-hydroxy-12-oxojasmonoyl-L-isoleucine + H2O + an oxidized [NADPH-hemoprotein reductase] + H+
   no enzyme is linked to this step in the database
4. (+)-7-epi-12-hydroxyjasmonoyl-L-isoleucine + H2O => cis-tuberonic acid + L-isoleucine (EC 3.5.1.127)
   enzyme: jasmonoyl-L-isoleucine hydrolase, encoded by FvH4_2g27160, FvH4_7g33061, FvH4_3g32806, FvH4_4g02410, FvH4_4g35100, FvH4_5g25220, FvH4_5g30160, FvH4_5g32340, FvH4_1g06730, FvH4_6g30440, FvH4_6g32830
   follows step 1
5. UDP-α-D-glucose + cis-tuberonic acid => cis-tuberonic acid glucoside + UDP + H+ (EC 2.4.1.-)
   no enzyme is linked to this step in the database
6. tuberonic acid + 3'-phosphoadenylyl-sulfate => adenosine 3',5'-bisphosphate + a 12-hydroxyjasmonate sulfate + H+ (EC 2.8.2)
   enzyme: 12-hydroxyjasmonate sulfotransferase, encoded by FvH4_2g35250, FvH4_2g35253, FvH4_7g03900, FvH4_7g13430, FvH4_7g13440, FvH4_7g13441, FvH4_7g13451, FvH4_1g19370
   follows step 4

Genes (27): FvH4_2g22170, FvH4_2g22180, FvH4_6g53330, FvH4_5g08100, FvH4_5g08170, FvH4_5g12550, FvH4_5g12570, FvH4_5g12580, FvH4_2g27160, FvH4_7g33061, FvH4_3g32806, FvH4_4g02410, FvH4_4g35100, FvH4_5g25220, FvH4_5g30160, FvH4_5g32340, FvH4_1g06730, FvH4_6g30440, FvH4_6g32830, FvH4_2g35250, FvH4_2g35253, FvH4_7g03900, FvH4_7g13430, FvH4_7g13440, FvH4_7g13441, FvH4_7g13451, FvH4_1g19370

This is the pathway jasmonoyl-L-isoleucine inactivation

Identifier: PWY-7859
Pathway class: Metabolite Inactivation
Linked pathways: (+)-7-epi-jasmonoyl-L-isoleucine -> jasmonoyl-amino acid conjugates biosynthesis I
Expected taxonomic range: Viridiplantae
Expected taxonomic range: Viridiplantae
References: PMID 27459369, 17995915, 21576464, 25210037, 24467969, 12637544

Summary (from the reference record of this pathway):
Jasmonates, including the conjugate jasmonoyl-L-isoleucine (JA-ILe), are an important class of compounds, related to jasmonic acid, found in many, if not all, plant species. These compounds may participate in a number of biological processes including resistance to herbivores and some pathogens, senescence, reproductive development, and protection against ozone [PMID 16807821, 17513307, 19025383]. The hormonal action of jasmonate is controlled by the precise balance between its biosynthesis and inactivation. One of the main inactivation pathways is the oxidation of jasmonoyl-L-isoleucine at the C-12 position. Three successive oxidation steps, catalyzed by cytochromes P450 CYP94B3 and CYP94C1, can convert the compound to (+)-7-epi-12-hydroxyjasmonoyl-L-isoleucine (12-OHJA), (+)-7-epi-12-oxojasmonoyl-L-isoleucine and (+)-7-epi-12-hydroxy-12-oxojasmonoyl-L-isoleucine [PMID 22215670, 26164240]. The biological role of 12-OHJA is ambiguous. It has been shown to induce tuber formation in potatoes. It appears not to effect root growth and germination in tomato [PMID 17995915], although it does prompt distinct sets of transcriptional changes in that plant [PMID 17995915]. 12OH-JA-Ile is less effective than JA-Ile in promoting COI1-JAZ interaction, although it still maintains some activity as a receptor ligand [PMID 21576464]. 12COOH-JA-Ile, on the other hand, is completely inactive in promoting COI1-JAZ interaction [PMID 25210037]. A branching point exists at the level of (+)-7-epi-12-hydroxyjasmonoyl-L-isoleucine due to the action of hydrolases encoded by the ILL4 and ILL6 genes, which liberate the isoleucyl group, generating cis-tuberonic acid, which so far appears to be inactive. cis-tuberonic acid is known to be sulfated into a 12-hydroxyjasmonate sulfate (12-OHJA) [PMID 17995915] and glucosylated into cis-tuberonic acid glucoside [PMID 24467969]. No biological activity has been attributed to the sulfated 12-OHJA derivative. Unlike methyl JA, a 12-hydroxyjasmonate sulfate does not inhibit germination or root elongation in tomato seedlings [PMID 17995915]. Its fate is also not clear, but it is not likely to be a hydrolyzable storage form of hydroxyjasmonate because the Arabidopsis genome is not predicted to encode sulfatases [PMID 12637544].
